MapMan bin: Amino acid metabolism > shikimate group amino acid biosynthesis > shikimate pathway > chorismate synthase
Species: Lotus japonicus
Database: MapMan bin assignment (MapMan store resource 543)
Identifier: 4.5.1.6
Parent bin: Amino acid metabolism > shikimate group amino acid biosynthesis > shikimate pathway

Genes assigned to this bin (1):
- lotjagi5g1v0275300
